Pentose phosphate pathway in Nocardioides panzhihuensis

Class: Carbohydrate degradation. Proteins placed by automatic annotation (unreviewed entries).

Sub-pathway: D-glyceraldehyde 3-phosphate and beta-D-fructose 6-phosphate from D-ribose 5-phosphate and D-xylulose 5-phosphate (non-oxidative stage)
Step 2 of 3: transaldolase (EC 2.2.1.2). Genes: tal (BJ988_002573, A0A7Z0DM60)
  D-sedoheptulose 7-phosphate + D-glyceraldehyde 3-phosphate = D-erythrose 4-phosphate + beta-D-fructose 6-phosphate [RHEA:17053]

Sub-pathway: D-ribulose 5-phosphate from D-glucose 6-phosphate (oxidative stage)
Step 1 of 3: glucose-6-phosphate dehydrogenase (NADP(+)) (EC 1.1.1.49); glucose-6-phosphate dehydrogenase [NAD(P)(+)] (EC 1.1.1.363). Genes: zwf (BJ988_001622, A0A7Z0DKH0), zwf (BJ988_005175, A0A7Z0IV09)
  D-glucose 6-phosphate + NADP(+) = 6-phospho-D-glucono-1,5-lactone + NADPH + H(+) [RHEA:15841]
Step 2 of 3: 6-phosphogluconolactonase (EC 3.1.1.31). Genes: pgl (BJ988_002575, A0A7Z0DM14)
  6-phospho-D-glucono-1,5-lactone + H2O = 6-phospho-D-gluconate + H(+) [RHEA:12556]
Step 3 of 3: phosphogluconate dehydrogenase (NADP(+)-dependent, decarboxylating) (EC 1.1.1.44). Genes: BJ988_003747 (A0A7Z0ITF9)
  6-phospho-D-gluconate + NADP(+) = D-ribulose 5-phosphate + CO2 + NADPH [RHEA:10116]
